# Neuroactive ligand-receptor interaction - Athene cunicularia (burrowing owl)
KEGG pathway acun04080
Organism: Athene cunicularia (burrowing owl) (Eukaryotes > Animals > Birds > Strigiformes)
Projected from a reference pathway through KEGG orthologs, so not all of it need apply to this organism.
Only part of this genome's gene assignments is listed here.
Class: Environmental Information Processing > Signaling molecules and interaction

Interactions and regulation (reference wiring, genes placed by orthology)
- Key: -> activation, -| inhibition, => induced expression, =| repressed expression, --- binding, -+- dissociation, ..> indirect effect, -/- lost interaction, ... state change.
- Acetylcholine -> CHRM2 group (CHRM2, CHRM3, CHRM4, CHRM5)
- L-Adrenaline/L-Noradrenaline -> ADRA1A group (ADRA1A, ADRA1B, ADRA1D, ADRA2A, ADRA2C, ADRB1, 113485271 [ADRA2C])
- Dopamine -> DRD1 group (DRD1, DRD2, DRD3, DRD4, DRD5, 113481661 [DRD5], 113488097 [DRD5])
- GHRL -> GHSR/113480203 [GHSR]
- POMC -> MC2R group (MC2R, MC3R, MC4R, MC5R)
- F2 group (F2, PLG, GZMM, GZMA, 113482227 [PRSS1_2_3], 113478286 [PLG]) -> F2R group (F2R, F2RL1, F2RL2, F2RL3)
- 113479322 [AVP] -> AVPR1B/113491156 [AVPR2]
- Anandamide/2-Arachidonoylglycerol -> CNR1/CNR2
- 2-Acetyl-1-alkyl-sn-glycero-3-phosphocholine -> PTAFR
- CALCB/IAPP -> CALCR/CALCRL
- CRH/UCN3/113484948 [UCN2_3] -> CRHR1/CRHR2
- Calcitonin -> CALCR/CALCRL
- LYPD6/LYPD6B -> CHRNA1 group (CHRNA1, CHRNA2, CHRNA3, CHRNA4, CHRNA5, CHRNA6, CHRNA9, CHRNB3, CHRNB4, CHRND, CHRNG, 113484104 [CHRNA7])
- N-Acetylaspartylglutamate -> GRIN1 group (GRIN1, GRIN2A, GRIN2B, GRIN2C, GRIN3A, GRIN3B)
- 4-Aminobutanoate -> GABRA5 group (GABRA5, GABRA2, GABRA4, GABRA3, GABRA1, GABRA6, GABRB1, GABRB3, GABRB2, GABRD, GABRG3, GABRG1, GABRG2, GABRP, GABRR1, GABRR3, 113480137 [GABRE], 113481768 [GABRP], 113477709 [GABRR], 113480118 [GABRQ])
- Acetylcholine -> CHRNA1 group
- Serotonin -> HTR1F group (HTR1F, HTR1E, HTR1D, HTR2C, HTR2A, HTR2B, HTR4, HTR5A, HTR6, HTR7, 113482044 [HTR5], 113479423 [HTR7])
- Histamine -> HRH1 group (HRH1, HRH2, 113479397 [HRH2], 113484536 [HRH3])
- Tyramine/Tryptamine/Octopamine -> TAAR1/TAAR2/TAAR5
- NMU -> NMUR1/NMUR2
- NPVF -> NPFFR1/NPFFR2
- PMCH -> MCHR2
- GNRH1 -> GNRHR
- TRH -> TRHR/113487552 [TRHR]
- GCG/113491026 [GCG] -> 113485616 [GCGR]
- GCG/113491026 [GCG] -> GLP1R/GLP2R
- ATP/UTP/ADP -> P2RX1 group (P2RX1, P2RX5, P2RX6, 113486235 [P2RX7])
- L-Glutamate -> GRIA1 group (GRIA1, GRIA2, GRIA3, GRIA4, GRIK1, GRIK2, GRIK3, GRIK4, GRID1, GRID2, GRIN1, GRIN2A, GRIN2B, GRIN2C, GRIN3A, GRIN3B)
- L-Aspartate -> GRIA1 group
- L-Cysteate -> GRIA1 group
- L-Homocysteic acid -> GRIA1 group
- AGT -> AGTR1/AGTR2
- NPY -> NPY1R group (NPY1R, NPY2R, NPY5R, GPR83, 113485248 [NPY2R], 113481796 [NPY4R], 113485337 [NPY6R])
- NPS -> NPSR1
- FSHB/CGA -> FSHR
- CGA -> LHCGR
- TSHB/CGA -> TSHR
- GPHB5 -> TSHR
- Melatonin -> MTNR1A/GPR50/MTNR1B
- 1-Acyl-sn-glycerol 3-phosphate -> LPAR4 group (LPAR4, LPAR1, LPAR2, LPAR3, 113487191 [LPAR1])
- PTH -> PTH1R/113489240 [PTH1R]
- Glycine -> GLRA1 group (GLRA1, GLRA2, GLRA3, GLRB)
- beta-Alanine -> GLRA1 group
- Taurine -> GLRA1 group
- N-Arachidonyldopamine -> TRPV1
- NMB/GRP -> NMBR/GRPR/BRS3
- KNG1 -> BDKRB1/BDKRB2
- C3 -> 113491161 [C3AR1]
- Bombesin -> NMBR/GRPR/BRS3
- NTS -> NTSR1
- POMC/PENK -> OPRD1 group (OPRD1, OPRK1, OPRM1, OPRL1)
- Morphine -> OPRD1 group
- Endomorphin-1/Endomorphin-2 -> OPRD1 group
- Prostaglandin E2 -> PTGER2/PTGER3/PTGER4
- Sphingosine 1-phosphate/Sphinganine 1-phosphate -> S1PR1/S1PR3/S1PR4
- Leukotriene B4 -> 113484367 [LTB4R1]
- N-Oleoyldopamine -> TRPV1
- Anandamide -> TRPV1
- Porphyrin -> TSPO
- Palmitoylethanolamide -> TRPV1
- CCK -> CCKAR
- 113479151 [OXT] -> OXTR
- SST/113487850 [CORT] -> SSTR1 group (SSTR1, SSTR2, SSTR3, SSTR4, SSTR5)
- Prostaglandin F2alpha -> PTGFR
- Thromboxane A2 -> TBXA2R
- AGT -> MAS1
- INSL5 -> RXFP1/113480211 [RXFP2]
- L-Glutamate/L-Aspartate/L-Cysteate -> GRM2 group (GRM2, GRM3, GRM4, GRM5, GRM7, GRM8)
- 113489170 [GH] -> GHR
- Cortisol -> NR3C1
- Triiodothyronine/Thyroxine -> THRB
- EDN1/EDN2/EDN3 -> EDNRA/EDNRB/113479930 [EDNRB]
- GAL -> GALR1 group (GALR1, GALR2, 113484369 [GALR1], 113485638 [GALR2])
- SPX -> GALR1 group
- TAC1 -> TACR1
- TAC1 -> TACR2
- Adenosine -> ADORA2A group (ADORA2A, ADORA2B, ADORA3, 113488994 [ADORA1], 113488800 [ADORA3])
- ATP/UTP/ADP -> P2RY2 group (P2RY2, P2RY4, P2RY6, LPAR6, LPAR4, P2RY14, P2RY8, P2RY13, 113487530 [P2RY1], 113487645 [P2RY1], 113487787 [LPAR6], 113483469 [CXCR8])
- Leukotriene C4/Leukotriene D4/Leukotriene E4 -> CYSLTR1/CYSLTR2
- 4-Aminobutanoate -> GABBR2/GPR156
- PRL -> PRLR
- Progesterone -> PGRMC2
- Progesterone -> PGRMC2

Genes
- 113482227: trypsin I-P1-like [K01312; EC 3.4.21.4]
- F2 (113480877): prothrombin isoform X1 [K01313; EC 3.4.21.5]
- PLG (113478285): plasminogen [K01315; EC 3.4.21.7]
- 113478286: plasminogen-like [K01315; EC 3.4.21.7]
- GZMM (113489366): granzyme M [K01319; EC 3.4.21.20]
- GZMA (113489889): granzyme A [K01352; EC 3.4.21.78]
- KNG1 (113483395): LOW QUALITY PROTEIN: kininogen-1 [K03898]
- F2R (113489757): proteinase-activated receptor 1 [K03914]
- BDKRB1 (113480856): B1 bradykinin receptor [K03915]
- BDKRB2 (113480647): B2 bradykinin receptor isoform X1 [K03916]
- C3 (113490564): complement C3 [K03990]
- C5 (113486471): complement C5 isoform X1 [K03994]
- 113491161: C3a anaphylatoxin chemotactic receptor [K04009]
- CHRM2 (113491545): muscarinic acetylcholine receptor M2 isoform X1 [K04130]
- CHRM3 (113478234): muscarinic acetylcholine receptor M3 [K04131]
- CHRM4 (113480825): muscarinic acetylcholine receptor M4 isoform X1 [K04132]
- CHRM5 (113480276): muscarinic acetylcholine receptor M5 [K04133]
- ADRA1A (113488087): alpha-1A adrenergic receptor [K04135]
- ADRA1B (113485191): alpha-1B adrenergic receptor [K04136]
- ADRA1D (113479154): alpha-1D adrenergic receptor [K04137]
- ADRA2A (113481778): adrenergic receptor alpha-2A [K04138]
- ADRA2C (113479387): adrenergic receptor alpha-2C [K04140]
- 113485271: adrenergic receptor alpha-2C [K04140]
- ADRB1 (113481792): LOW QUALITY PROTEIN: beta-1 adrenergic receptor [K04141]
- DRD1 (113485233): D(1A) dopamine receptor [K04144]
- DRD2 (113488555): dopamine receptor D2 [K04145]
- DRD3 (113485051): dopamine receptor D3 [K04146]
- DRD4 (113481035): dopamine receptor D4 [K04147]
- HRH1 (113485014): histamine H1 receptor [K04149]
- 113479397: histamine receptor H2 [K04150]
- HRH2 (113485188): histamine H2 receptor isoform X1 [K04150]
- 113484536: histamine H3 receptor-like [K04151]
- HTR1F (113475993): 5-hydroxytryptamine receptor 1 [K04153]
- HTR1E (113478309): 5-hydroxytryptamine receptor 1 [K04153]
- HTR1D (113488333): 5-hydroxytryptamine receptor 1 [K04153]
- HTR2C (113479963): 5-hydroxytryptamine receptor 2C isoform X1 [K04157]
- HTR2A (113480096): 5-hydroxytryptamine receptor 2A [K04157]
- HTR2B (113483429): 5-hydroxytryptamine receptor 2B [K04157]
- HTR4 (113485346): 5-hydroxytryptamine receptor 4 [K04160]
- HTR5A (113476891): 5-hydroxytryptamine receptor 5A [K04161]
- 113482044: 5-hydroxytryptamine receptor 5 [K04161]
- HTR6 (113487896): 5-hydroxytryptamine receptor 6 [K04162]
- 113479423: 5-hydroxytryptamine receptor 7 [K04163]
- HTR7 (113481804): 5-hydroxytryptamine receptor 7 [K04163]
- AGTR1 (113483374): type-1 angiotensin II receptor [K04166]
- AGTR2 (113480053): angiotensin II receptor type 2 [K04167]
- NMBR (113478360): neuromedin B receptor [K04168]
- GRPR (113481926): gastrin-releasing peptide receptor [K04169]
- BRS3 (113480091): bombesin receptor subtype-3 [K04170]
- CCKAR (113479283): cholecystokinin receptor type A [K04194]
- EDNRA (113490485): endothelin-1 receptor [K04197]
- 113479930: endothelin receptor type B [K04198]
- EDNRB (113483813): endothelin receptor type B [K04198]
- MC2R (113476827): melanocortin 2 receptor [K04200]
- MC3R (113487507): melanocortin 3 receptor [K04201]
- MC4R (113477356): melanocortin 4 receptor [K04202]
- MC5R (113477272): melanocortin 5 receptor [K04203]
- NPY1R (113479789): neuropeptide Y receptor type 1 [K04204]
- NPY2R (113479754): neuropeptide Y receptor type 2 [K04205]
- 113485248: neuropeptide Y receptor type 2 [K04205]
- 113481796: neuropeptide Y receptor type 4 [K04206]
- NPY5R (113479608): neuropeptide Y receptor type 5 [K04207]
- 113485337: neuropeptide Y receptor type 6 [K04208]
- GPR83 (113481914): probable G-protein coupled receptor 83 [K04210]
- NTSR1 (113487616): neurotensin receptor type 1 [K04211]
- OPRD1 (113488355): delta-type opioid receptor [K04213]
- OPRK1 (113476585): kappa-type opioid receptor [K04214]
- OPRM1 (113478626): mu-type opioid receptor [K04215]
- OPRL1 (113487568): nociceptin receptor [K04216]
- SSTR1 (113480571): somatostatin receptor 1 [K04217]
- SSTR2 (113486803): somatostatin receptor 2 [K04218]
- SSTR3 (113475857): somatostatin receptor 3 [K04219]
- SSTR4 (113478219): somatostatin receptor 4 [K04220]
- SSTR5 (113485881): somatostatin receptor 5 [K04221]
- TACR1 (113488029): substance-P receptor [K04222]
- TACR2 (113481901): substance-K receptor [K04223]
- TACR3 (113479627): neuromedin-K receptor isoform X1 [K04224]
- AVPR1B (113488866): vasopressin V1b receptor [K04227]
- 113491156: arginine vasopressin receptor 2 [K04228]
- OXTR (113485025): oxytocin receptor [K04229]
- GALR1 (113477409): galanin receptor 1 [K04230]
- 113484369: galanin receptor 1 [K04230]
- 113485638: galanin receptor 2 [K04231]
- GALR2 (113486854): galanin receptor 2 [K04231]
- F2RL1 (113489901): coagulation factor II (thrombin) receptor-like 1 [K04234]
- F2RL2 (113489570): coagulation factor II (thrombin) receptor-like 2 [K04235]
- F2RL3 (113489380): coagulation factor II (thrombin) receptor-like 3 [K04236]
- HCRTR2 (113477624): hypocretin (orexin) receptor 2 [K04239]
- NPFFR1 (113481891): neuropeptide FF receptor 1 [K04240]
- FSHR (113478274): follicle stimulating hormone receptor [K04247]
- LHCGR (113477807): lutropin-choriogonadotropic hormone receptor [K04248]
- TSHR (113480649): thyrotropin receptor [K04249]
- PTGER2 (113480399): prostaglandin E receptor 2 [K04259]
- PTGER3 (113482785): prostaglandin E2 receptor EP3 subtype [K04260]
- PTGER4 (113489713): prostaglandin E receptor 4 [K04261]
- PTGFR (113483168): prostaglandin F2-alpha receptor isoform X1 [K04262]
- TBXA2R (113489483): thromboxane A2 receptor [K04264]
- 113488994: adenosine receptor A1 [K04265]
- ADORA2A (113486220): adenosine receptor A2a isoform X1 [K04266]
- ADORA2B (113487115): adenosine receptor A2b isoform X1 [K04267]
- 113488800: adenosine receptor A3 [K04268]
- ADORA3 (113488854): adenosine receptor A3 [K04268]
- P2RY2 (113484213): P2Y purinoceptor 2 [K04269]
- 113487530: P2Y purinoceptor 1-like [K04270]
- 113487645: P2Y purinoceptor 1-like [K04270]
- P2RY4 (113480041): P2Y purinoceptor 4 [K04271]
- P2RY6 (113480310): P2Y purinoceptor 6 [K04272]
- LPAR6 (113486889): lysophosphatidic acid receptor 6 [K04273]
- 113487787: lysophosphatidic acid receptor 6 [K04273]
- LPAR4 (113479996): LOW QUALITY PROTEIN: lysophosphatidic acid receptor 4 [K04275]
- 113483469: G-protein coupled receptor 35-like [K04276]
- CNR1 (113478408): cannabinoid receptor 1 [K04277]
- CNR2 (113488309): cannabinoid receptor 2 [K04278]
- PTAFR (113488330): platelet-activating factor receptor [K04279]
- GNRHR (113484062): gonadotropin-releasing hormone receptor [K04280]
- TRHR (113477248): thyrotropin-releasing hormone receptor [K04282]
- 113487552: thyrotropin-releasing hormone receptor [K04282]
- 113480203: growth hormone secretagogue receptor [K04284]
- GHSR (113483421): growth hormone secretagogue receptor [K04284]
- MTNR1A (113479301): melatonin receptor type 1A [K04285]
- GPR50 (113480052): melatonin receptor type 1A [K04285]
- MTNR1B (113480319): melatonin receptor type 1B [K04286]
- S1PR1 (113483086): sphingosine 1-phosphate receptor 1 [K04288]
- 113487191: lysophosphatidic acid receptor 1-like [K04289]
- LPAR1 (113490290): lysophosphatidic acid receptor 1 [K04289]
- S1PR3 (113490120): sphingosine 1-phosphate receptor 3 [K04290]
- LPAR2 (113490929): lysophosphatidic acid receptor 2 [K04291]
- S1PR4 (113489342): sphingosine 1-phosphate receptor 4 [K04293]
- LPAR3 (113483118): lysophosphatidic acid receptor 3 [K04294]
- 113484367: leukotriene B4 receptor 1 [K04296]
- P2RY14 (113483305): P2Y purinoceptor 14 [K04299]
- MAS1 (113478496): proto-oncogene Mas [K04303]
- RXFP1 (113479825): relaxin family peptide receptor 1 [K04306]
- 113480211: relaxin family peptide receptor 2 [K04307]
- CYSLTR1 (113479997): cysteinyl leukotriene receptor 1 [K04322]
- CYSLTR2 (113476061): cysteinyl leukotriene receptor 2 [K04323]
- CALCR (113476622): calcitonin receptor [K04576]
- CALCRL (113482295): calcitonin receptor-like [K04577]
- CRHR1 (113489259): corticotropin releasing hormone receptor 1 [K04578]
- CRHR2 (113476244): corticotropin releasing hormone receptor 2 [K04579]
- GLP1R (113478670): glucagon-like peptide 1 receptor [K04581]
- GLP2R (113486835): glucagon-like peptide 2 receptor [K04582]
- 113485616: glucagon receptor [K04583]
- GHRHR (113476246): growth hormone releasing hormone receptor [K04584]
- PTH1R (113476428): parathyroid hormone receptor 1 [K04585]
- 113489240: parathyroid hormone receptor 1 [K04585]
- ADCYAP1R1 (113477232): pituitary adenylate cyclase-activating polypeptide type I receptor [K04587]
- SCTR (113482216): secretin receptor [K04588]
- GRM5 (113477161): metabotropic glutamate receptor 5 isoform X1 [K04604]
- GRM2 (113484681): metabotropic glutamate receptor 2 [K04605]
- GRM3 (113487703): metabotropic glutamate receptor 3 [K04606]
- GRM4 (113488962): metabotropic glutamate receptor 4 [K04607]
- GRM7 (113484789): metabotropic glutamate receptor 7 [K04609]
- GRM8 (113491401): metabotropic glutamate receptor 8 [K04610]
- GABBR2 (113476310): gamma-aminobutyric acid type B receptor [K04615]
- GPR156 (113484483): gamma-aminobutyric acid type B receptor-like [K04617]
- CHRNA1 (113482404): nicotinic acetylcholine receptor alpha-1 [K04803]
- CHRNA2 (113478315): nicotinic acetylcholine receptor alpha-2 [K04804]
- CHRNA3 (113483942): nicotinic acetylcholine receptor alpha-3 [K04805]
- CHRNA4 (113487532): nicotinic acetylcholine receptor alpha-4 [K04806]
- CHRNA5 (113483817): nicotinic acetylcholine receptor alpha-5 [K04807]
- CHRNA6 (113490031): nicotinic acetylcholine receptor alpha-6 [K04808]
- 113484104: nicotinic acetylcholine receptor alpha-7 [K04809]
- CHRNA9 (113479073): nicotinic acetylcholine receptor alpha-9 [K04810]
- CHRNB3 (113490033): nicotinic acetylcholine receptor beta-3 [K04814]
- CHRNB4 (113483815): nicotinic acetylcholine receptor beta-4 [K04815]
- CHRND (113483349): nicotinic acetylcholine receptor delta [K04816]
- CHRNG (113483373): nicotinic acetylcholine receptor gamma [K04818]
- TAAR1 (113478246): trace amine associated receptor [K05051]
- TAAR2 (113478375): trace amine associated receptor [K05051]
- TAAR5 (113478390): trace amine associated receptor [K05051]
- NMUR1 (113483393): neuromedin U receptor 1 [K05052]
- NMUR2 (113485223): neuromedin U receptor 2 [K05053]
- MCHR2 (113477674): melanin-concentrating hormone receptor 2 [K05054]
- LEPR (113483167): leptin receptor [K05062]
- GHR (113489859): growth hormone receptor [K05080]
- PRLR (113489687): prolactin receptor [K05081]
- GABRA5 (113478624): gamma-aminobutyric acid receptor subunit alpha [K05175]
- GABRA2 (113479082): gamma-aminobutyric acid receptor subunit alpha [K05175]
- GABRA4 (113479213): gamma-aminobutyric acid receptor subunit alpha [K05175]
- GABRA3 (113479984): gamma-aminobutyric acid receptor subunit alpha [K05175]
- GABRA1 (113485260): gamma-aminobutyric acid receptor subunit alpha [K05175]
- GABRA6 (113485421): gamma-aminobutyric acid receptor subunit alpha [K05175]
- GABRB1 (113479063): gamma-aminobutyric acid receptor subunit beta [K05181]
- GABRB3 (113481733): gamma-aminobutyric acid receptor subunit beta [K05181]
- GABRB2 (113485196): gamma-aminobutyric acid receptor subunit beta [K05181]
- GABRD (113487913): gamma-aminobutyric acid receptor subunit delta [K05184]
- 113480137: gamma-aminobutyric acid receptor subunit epsilon [K05185]
- GABRG3 (113478631): gamma-aminobutyric acid receptor subunit gamma [K05186]
- GABRG1 (113479312): gamma-aminobutyric acid receptor subunit gamma [K05186]
- GABRG2 (113485167): gamma-aminobutyric acid receptor subunit gamma [K05186]
- 113481768: gamma-aminobutyric acid receptor subunit pi [K05189]
- GABRP (113485313): gamma-aminobutyric acid receptor subunit pi [K05189]
- 113477709: gamma-aminobutyric acid receptor subunit rho [K05190]
- GABRR1 (113477710): gamma-aminobutyric acid receptor subunit rho [K05190]
- GABRR3 (113479593): gamma-aminobutyric acid receptor subunit rho [K05190]
- 113480118: gamma-aminobutyric acid receptor subunit theta [K05192]
- GLRA1 (113485150): glycine receptor subunit alpha-1 isoform X1 [K05193]
- GLRA2 (113491377): glycine receptor alpha-2 [K05194]
- GLRA3 (113479010): glycine receptor alpha-3 [K05195]
- GLRB (113479535): glycine receptor subunit beta isoform X1 [K05196]
- GRIA1 (113485147): glutamate receptor 1 [K05197]
- GRIA2 (113479701): glutamate receptor 2 [K05198]
- GRIA3 (113480008): glutamate receptor 3 [K05199]
- GRIA4 (113486517): glutamate receptor 4 [K05200]
- GRIK1 (113485073): glutamate receptor, ionotropic kainate 1 [K05201]
- GRIK2 (113477739): glutamate receptor, ionotropic kainate 2 [K05202]
- GRIK3 (113488257): glutamate receptor, ionotropic kainate 3 [K05203]
- GRIK4 (113488519): glutamate receptor, ionotropic kainate 4 [K05204]
- GRID1 (113481868): glutamate receptor delta-1 subunit [K05206]
- GRID2 (113479770): glutamate receptor delta-2 subunit [K05207]
- GRIN1 (113486654): glutamate receptor ionotropic, NMDA 1 isoform X1 [K05208]
- GRIN2A (113485539): glutamate receptor ionotropic, NMDA 2A isoform X1 [K05209]
- GRIN2B (113475853): glutamate receptor ionotropic, NMDA 2B [K05210]
- GRIN2C (113486940): glutamate receptor ionotropic, NMDA 2C [K05211]
- GRIN3A (113490210): glutamate receptor ionotropic, NMDA 3A [K05213]
- GRIN3B (113489310): glutamate receptor ionotropic, NMDA 3B [K05214]
- P2RX1 (113487148): P2X purinoceptor 1 [K05215]
- P2RX5 (113487278): P2X purinoceptor 5 [K05219]
- 113486235: P2X purinoceptor 7 [K05220]
- P2RX6 (113486172): P2X purinoceptor 6 [K05221]
- TRPV1 (113487273): transient receptor potential cation channel subfamily V member 1 [K05222]
- NMB (113483919): neuromedin-B [K05223]
- GRP (113489840): gastrin-releasing peptide [K05224]
- CCK (113476661): cholecystokinin [K05226]
- EDN3 (113487621): endothelin-3 [K05227]
- POMC (113478748): pro-opiomelanocortin [K05228]
- PMCH (113475911): pro-MCH [K05229]
- NPY (113476713): pro-neuropeptide Y [K05232]
- NTS (113489266): neurotensin/neuromedin N [K05235]
- SST (113483446): somatostatin [K05237]
- 113487850: somatostatin-2-like [K05238]
- TAC1 (113477073): protachykinin-1 [K05239]
- 113479322: vasotocin-neurophysin VT [K05242]
- 113479151: neurophysin 1-like [K05243]
- GAL (113480985): galanin peptides [K05244]
- UTS2 (113487934): urotensin-2 [K05248]
- NMU (113479192): neuromedin-U [K05249]
- FSHB (113481321): follitropin subunit beta [K05250]
- TSHB (113488772): thyrotropin subunit beta isoform X1 [K05251]
- GNRH1 (113488086): progonadoliberin-1 [K05252]
- TRH (113485031): thyrotropin releasing hormone [K05253]
- GHRL (113485021): appetite-regulating hormone [K05254]
- CRH (113476679): corticoliberin [K05256]
- 113484948: urocortin-2-like [K05257]
- UCN3 (113491308): urocortin-3 [K05257]
- GIP (113489094): gastric inhibitory polypeptide [K05258]
- GCG (113482441): glucagon [K05259]
- 113491026: exendin-3-like [K05259]
- PTH (113481331): parathyroid hormone [K05261]
- VIP (113477871): VIP peptides [K05264]
- MLN (113488986): promotilin [K05265]
- NPBWR1 (113476834): neuropeptides B/W receptor 1 [K05268]
- PRLH (113482084): prolactin-releasing peptide [K05269]
- 113489170: somatotropin [K05438]
- PRL (113476487): prolactin [K05439]
- TSPO (113491116): translocator protein [K05770]
- NR3C1 (113485157): glucocorticoid receptor [K05771]
- DRD5 (113479176): D(1B) dopamine receptor [K05840]
- 113481661: dopamine receptor D5 [K05840]
- 113488097: dopamine receptor D5 [K05840]
- IAPP (113491429): islet amyloid polypeptide isoform X1 [K08039]
- THRB (113476249): thyroid hormone receptor beta [K08362]
- NPFFR2 (113479600): neuropeptide FF receptor 2 [K08375]
- NPSR1 (113477544): neuropeptide S receptor [K08376]
- NPBWR2 (113487522): neuropeptides B/W receptor 2 [K08377]
- P2RY8 (113480683): P2Y purinoceptor 8 [K08386]
- P2RY13 (113483303): P2Y purinoceptor 13 [K08388]
- CGA (113478295): glycoprotein hormones alpha chain [K08522]
- AGT (113478108): angiotensinogen [K09821]
- CALCB (113481084): calcitonin gene-related peptide 2 isoform X1 [K12332]
- EDN1 (113477413): endothelin-1 [K16366]
- EDN2 (113488197): endothelin-2 [K16367]
- PGRMC2 (113479637): membrane-associated progesterone receptor component 2 [K17278]
- PENK (113477235): proenkephalin-A [K18832]
- INSL5 (113482976): insulin-like peptide INSL5 [K22001]
- UTS2B (113483392): urotensin-2B isoform X1 [K24267]
- APELA (113479833): apelin receptor early endogenous ligand [K25355]
- LYPD6 (113482171): Ly-6/uPAR domain-containing protein 6 [K25367]
- LYPD6B (113482215): Ly-6/uPAR domain-containing protein 6B [K25368]
- GPHB5 (113480743): LOW QUALITY PROTEIN: glycoprotein hormone beta-5 [K25484]
- NPS (113481794): neuropeptide S [K25691]
- NPVF (113476287): pro-FMRFamide-related neuropeptide VF [K25692]
- QRFP (113486513): orexigenic neuropeptide QRFP [K25693]
- SPX (113491549): spexin [K25694]
- OGFRL1 (113477634): opioid growth factor receptor [K27951]
- OGFR (113487442): opioid growth factor receptor [K27951]
